Vesicle trafficking > post-Golgi trafficking
Dioscorea dumetorum, MapMan bin assignment (PLAZA 5.0)

Identifier: 22.3
Parent bin: Vesicle trafficking
Child terms with annotated genes: Vesicle trafficking > post-Golgi trafficking > clathrin coated vesicle (CCV) machinery (68); Vesicle trafficking > post-Golgi trafficking > coat protein recruiting (35); Vesicle trafficking > post-Golgi trafficking > vacuolar protein sorting (19); Vesicle trafficking > post-Golgi trafficking > vesicle tethering (161); Vesicle trafficking > post-Golgi trafficking > target membrane fusion (87)

Vesicle trafficking > post-Golgi trafficking > clathrin coated vesicle (CCV) machinery (68):
DDU002G0015, DDU002G0040, DDU002G0289, DDU002G0307, DDU002G0610, DDU029G0104, DDU032G0015, DDU042G0007, DDU049G0548, DDU059G0081, DDU088G0001, DDU139G0033, DDU151G0022, DDU153G0017, DDU168G0016, DDU173G0011, DDU174G0008, DDU212G0019, DDU226G0005, DDU240G0005, DDU241G0020, DDU256G0041, DDU256G0612, DDU272G0011, DDU272G0146,
DDU272G0224, DDU287G0009, DDU292G0019, DDU314G0037, DDU314G0081, DDU316G0008, DDU317G0018, DDU327G0016, DDU332G0001, DDU335G0012, DDU469G0267, DDU469G0295, DDU469G0390, DDU479G0126, DDU479G0271, DDU495G0015, DDU500G0317, DDU506G0341, DDU509G0284, DDU517G0006, DDU521G0488, DDU535G0009, DDU543G0012, DDU550G0282, DDU550G0350,
DDU550G0356, DDU556G0227, DDU556G0488, DDU556G1083, DDU578G0009, DDU582G0007, DDU637G0008, DDU681G0226, DDU689G0227, DDU689G0228, DDU743G0253, DDU775G0234, DDU789G0014, DDU801G0101, DDU825G0002, DDU825G0009, DDU879G0433, DDU920G0032

Vesicle trafficking > post-Golgi trafficking > coat protein recruiting (35):
DDU002G0018, DDU011G0011, DDU014G0022, DDU047G0016, DDU049G0575, DDU059G0289, DDU059G0434, DDU151G0001, DDU205G0016, DDU256G0251, DDU256G0354, DDU256G0734, DDU272G0103, DDU273G0089, DDU273G0213, DDU352G0007, DDU402G0008, DDU469G0413, DDU477G0173, DDU479G0088, DDU506G0348, DDU509G0323, DDU526G0168, DDU550G0317, DDU612G0069,
DDU613G0243, DDU681G0289, DDU689G0239, DDU693G0404, DDU693G0582, DDU693G0806, DDU720G0002, DDU758G0005, DDU776G0027, DDU786G0005

Vesicle trafficking > post-Golgi trafficking > vacuolar protein sorting (19):
- DDU227G0016
- DDU256G0667
- DDU257G0007
- DDU277G0008
- DDU285G0021
- DDU302G0017
- DDU314G0416
- DDU324G0014
- DDU421G0001
- DDU445G0040
- DDU445G0139
- DDU479G0164
- DDU512G0311
- DDU732G0004
- DDU743G0080
- DDU801G0431
- DDU874G0005
- DDU879G0370
- DDU889G0002

Vesicle trafficking > post-Golgi trafficking > vesicle tethering (161):
DDU002G0422, DDU002G0453, DDU002G0564, DDU002G0615, DDU002G0666, DDU003G0018, DDU022G0025, DDU049G0312, DDU049G0441, DDU059G0021, DDU059G0172, DDU059G0352, DDU059G0378, DDU059G0424, DDU082G0039, DDU102G0097, DDU145G0009, DDU147G0007, DDU148G0012, DDU151G0029, DDU167G0003, DDU197G0003, DDU210G0002, DDU210G0006, DDU211G0023,
DDU212G0005, DDU212G0017, DDU213G0011, DDU218G0005, DDU218G0011, DDU219G0002, DDU219G0021, DDU227G0010, DDU242G0020, DDU256G0054, DDU256G0392, DDU256G0506, DDU256G0760, DDU259G0017, DDU260G0015, DDU272G0049, DDU272G0413, DDU274G0086, DDU274G0379, DDU285G0001, DDU287G0019, DDU308G0058, DDU314G0128, DDU314G0146, DDU314G0219,
DDU314G0389, DDU314G0399, DDU325G0005, DDU331G0010, DDU335G0007, DDU345G0013, DDU358G0020, DDU368G0006, DDU368G0011, DDU372G0007, DDU372G0014, DDU378G0003, DDU378G0006, DDU379G0013, DDU385G0009, DDU407G0229, DDU407G0325, DDU407G0503, DDU407G0583, DDU407G0641, DDU407G0701, DDU421G0129, DDU440G0030, DDU440G0051, DDU440G0183,
DDU444G0011, DDU445G0034, DDU465G0007, DDU469G0173, DDU469G0291, DDU469G0396, DDU473G0101, DDU477G0199, DDU479G0095, DDU479G0109, DDU479G0289, DDU486G0085, DDU500G0006, DDU503G0019, DDU506G0165, DDU506G0218, DDU509G0183, DDU509G0247, DDU512G0407, DDU521G0001, DDU521G0103, DDU521G0187, DDU521G0404, DDU524G0482, DDU525G0014,
DDU536G0005, DDU546G0003, DDU550G0870, DDU550G0887, DDU556G0045, DDU556G0184, DDU556G0260, DDU556G0648, DDU556G0888, DDU556G1146, DDU556G1185, DDU556G1382, DDU565G0265, DDU565G0287, DDU565G0325, DDU576G0008, DDU610G0016, DDU613G0230, DDU613G0320, DDU613G0543, DDU613G0677, DDU613G0812, DDU618G0011, DDU623G0002, DDU624G0013,
DDU630G0017, DDU634G0012, DDU637G0014, DDU637G0144, DDU638G0001, DDU640G0005, DDU643G0013, DDU659G0012, DDU689G0053, DDU689G0086, DDU689G0452, DDU693G0234, DDU701G0007, DDU739G0108, DDU739G0230, DDU743G0121, DDU775G0072, DDU775G0211, DDU782G0014, DDU805G0003, DDU809G0016, DDU826G0007, DDU858G0013, DDU860G0011, DDU876G0007,
DDU879G0005, DDU879G0132, DDU879G0358, DDU888G0056, DDU888G0065, DDU888G0072, DDU888G0085, DDU888G0108, DDU895G0003, DDU914G0068, DDU914G0160

Vesicle trafficking > post-Golgi trafficking > target membrane fusion (87):
DDU002G0253, DDU002G0385, DDU002G0659, DDU019G0011, DDU053G0004, DDU059G0181, DDU095G0003, DDU100G0003, DDU102G0240, DDU102G0264, DDU139G0013, DDU144G0005, DDU146G0001, DDU161G0004, DDU272G0428, DDU272G0447, DDU272G0514, DDU272G0567, DDU317G0015, DDU329G0017, DDU384G0001, DDU386G0020, DDU389G0071, DDU407G0303, DDU408G0008,
DDU414G0003, DDU421G0043, DDU433G0010, DDU440G0188, DDU442G0013, DDU444G0054, DDU444G0174, DDU466G0002, DDU469G0170, DDU477G0016, DDU479G0081, DDU500G0443, DDU509G0063, DDU509G0242, DDU509G0244, DDU518G0005, DDU521G0065, DDU521G0271, DDU521G0334, DDU526G0004, DDU526G0053, DDU526G0121, DDU536G0012, DDU550G0174, DDU556G0231,
DDU556G0306, DDU556G0381, DDU556G0519, DDU556G1105, DDU556G1131, DDU556G1373, DDU565G0339, DDU596G0006, DDU612G0019, DDU612G0071, DDU613G0019, DDU619G0008, DDU624G0029, DDU681G0086, DDU689G0330, DDU689G0454, DDU693G0204, DDU693G0232, DDU693G0724, DDU693G0839, DDU697G0009, DDU737G0005, DDU739G0343, DDU743G0240, DDU745G0015,
DDU751G0009, DDU775G0243, DDU787G0007, DDU808G0006, DDU826G0016, DDU827G0004, DDU879G0270, DDU884G0002, DDU895G0012, DDU899G0001, DDU914G0192, DDU916G0014
